Hydroxycinnamic acid serotonin amides biosynthesis

Organism: Brassica juncea
Source: Plant Reactome R-BJU-1119344; GO: obsolete serotonin biosynthetic process from L-tryptophan (GO:0006587)

Inferred computationally, by protein orthology, from the curated rice pathway; names of forms and residue numbers follow that pathway's proteins.

Parent pathway: Secondary metabolism

Steps:

(1) Aromatic-L-amino-acid decarboxylase
Reaction: L-Trp => CO2 + tryptamine
Location: cytosol
Catalyst: Homologues of Tryptophan decarboxylase (LOC_OS07G25590.1), aromatic-L-amino-acid decarboxylase activity (EC 4.1.1.28)
Where:
  L-Trp = L-tryptophan zwitterion
  Homologues of Tryptophan decarboxylase (LOC_OS07G25590.1) = any of BjuA07g00480S, BjuB02g13230S, BjuA09g59730S, BjuB04g33420S, BjuB05g55240S, BjuA07g00460S, BjuA09g09300S, BjuB03g00670S, BjuA01g36400S
Leads on, in another pathway, to: Strictosidine synthase (in Secologanin and strictosidine biosynthesis); tryptamine+H2O+O2->ammonia+indole acetaldehyde+H2O2 (in IAA biosynthesis I); tryptamine+O2+NADPH->N-hydroxyl-tryptamine+H2O+NADP+ (in IAA biosynthesis I)

Participating genes (9): BjuA01g36400S, BjuA07g00460S, BjuA07g00480S, BjuA09g09300S, BjuA09g59730S, BjuB02g13230S, BjuB03g00670S, BjuB04g33420S, BjuB05g55240S